GMP biosynthesis in Centipeda timonae

Class: Purine metabolism. Proteins placed by automatic annotation (unreviewed entries).

Sub-pathway: GMP from XMP (L-Gln route)
Step 1 of 1: GMP synthase (glutamine-hydrolyzing) (EC 6.3.5.2). Genes: guaA (H1B31_09005, A0A7G7VIP6)
  XMP + L-glutamine + ATP + H2O = GMP + L-glutamate + AMP + diphosphate + 2 H(+) [RHEA:11680]
